EMBL GEMs Mesoflavibacter zeaxanthinifaciens S86: Transport, Outer Membrane Porin
Organism: Mesoflavibacter zeaxanthinifaciens S86
62 reactions and 4 genes.
The model file names no subsystems; reactions are grouped by the subsystem or pathway that their identifiers have in BiGG, VMH, KEGG or MetaCyc, so a group may be only a fragment of its pathway.

1. Acetate transport via diffusion (extracellular to periplasm)
   Acetate [extracellular space] <-> Acetate [periplasm]
   Genes: WP_010519034.1 or WP_010519564.1

2. L-arabinose transport via diffusion (extracellular to periplasm)
   L-Arabinose [extracellular space] <-> L-Arabinose [periplasm]

3. L-asparagine transport via diffusion (extracellular to periplasm)
   L-Asparagine [extracellular space] <-> L-Asparagine [periplasm]

4. Arsenite transport via diffusion (extracellular to periplasm)
   Arsenite [extracellular space] <-> Arsenite [periplasm]

5. Butyrate transport via diffusion (extracellular to periplasm)
   Butyrate (n-C4:0) [extracellular space] <-> Butyrate (n-C4:0) [periplasm]
   Genes: WP_010519034.1 or WP_010519564.1

6. Calcium (Ca+2) transport via diffusion (extracellular to periplasm), EC 3.6.3.8
   Calcium [extracellular space] <-> Calcium [periplasm]
   Genes: WP_010519034.1 or WP_010519564.1

7. Cadmium (Cd+2) transport via diffusion (extracellular to periplasm)
   Cadmium [extracellular space] <-> Cadmium [periplasm]
   Genes: WP_010519034.1 or WP_010519564.1

8. L-Cysteinylglycine transport via diffusion (extracellular to periplasm)
   Cys-Gly [extracellular space] <-> Cys-Gly [periplasm]

9. Citrate transport via diffusion (extracellular to periplasm)
   Citrate [extracellular space] <-> Citrate [periplasm]

10. Cellobiose transport transport via diffusion extracellular to periplasm
   Cellobiose [extracellular space] <-> Cellobiose [periplasm]
   Genes: WP_010519425.1

11. Cellobiose transport via permease
   Cellobiose [periplasm] -> Cellobiose [cytosol]

12. Chloride (Cl-1) transport via diffusion (extracellular to periplasm)
   Chloride [extracellular space] <-> Chloride [periplasm]
   Genes: WP_010519034.1 or WP_010519564.1

13. CO2 transport via diffusion (extracellular to periplasm)
   CO2 [extracellular space] <-> CO2 [periplasm]
   Genes: WP_010519034.1 or WP_010519564.1

14. Cobalt (Co+2) transport via diffusion (extracellular to periplasm)
   Co2+ [extracellular space] <-> Co2+ [periplasm]
   Genes: WP_010519034.1 or WP_010519564.1

15. Copper (Cu+2) transport via diffusion (extracellular to periplasm)
   Cu2+ [extracellular space] <-> Cu2+ [periplasm]
   Genes: WP_010519034.1 or WP_010519564.1

16. D-arabinose transport via diffusion (extracellular to periplasm)
   D Arabinose [extracellular space] <-> D Arabinose [periplasm]
   Genes: WP_010519425.1

17. Ethanol transport via diffusion (extracellular to periplasm)
   Ethanol [extracellular space] <-> Ethanol [periplasm]
   Genes: WP_010519034.1 or WP_010519564.1

18. Iron (II) transport via diffusion (extracellular to periplasm)
   Fe2+ [extracellular space] <-> Fe2+ [periplasm]
   Genes: WP_010519034.1 or WP_010519564.1

19. Iron (III) transport via diffusion (extracellular to periplasm)
   Fe3+ [extracellular space] <-> Fe3+ [periplasm]
   Genes: WP_010519034.1 or WP_010519564.1

20. L-fucose transport via diffusion (extracellular to periplasm)
   L-Fucose [extracellular space] <-> L-Fucose [periplasm]

21. Glycero-3-phosphoethanolamine transport via diffusion (extracellular to periplasm)
   Sn-Glycero-3-phosphoethanolamine [extracellular space] <-> Sn-Glycero-3-phosphoethanolamine [periplasm]

22. Glycerophoglycerol transport via diffusion (extracellular to periplasm)
   Glycerophosphoglycerol [extracellular space] <-> Glycerophosphoglycerol [periplasm]

23. D-galactose transport via diffusion (extracellular to periplasm)
   D-Galactose [extracellular space] <-> D-Galactose [periplasm]

24. D-galacturonate transport via diffusion (extracellular to periplasm)
   D-Galacturonate [extracellular space] <-> D-Galacturonate [periplasm]
   Genes: WP_010519034.1 or WP_010519564.1

25. D-glucuronat transport via diffusion (extracellular to periplasm)
   D-Glucuronate [extracellular space] <-> D-Glucuronate [periplasm]
   Genes: WP_010519034.1 or WP_010519564.1

26. L-glutamine transport via diffusion (extracellular to periplasm)
   L-Glutamine [extracellular space] <-> L-Glutamine [periplasm]

27. Glycerol-3-phosphate transport via diffusion (extracellular to periplasm)
   Glycerol 3-phosphate [extracellular space] <-> Glycerol 3-phosphate [periplasm]

28. Glycerol transport via diffusion (extracellular to periplasm)
   Glycerol [extracellular space] <-> Glycerol [periplasm]
   Genes: WP_010519034.1 or WP_010519564.1

29. Glutathione transport via diffusion (extracellular to periplasm)
   Reduced glutathione [extracellular space] <-> Reduced glutathione [periplasm]

30. H2O transport via diffusion (extracellular to periplasm)
   H2O [extracellular space] <-> H2O [periplasm]
   Genes: WP_010516714.1 or WP_010519034.1 or WP_010519564.1 (can also be spontaneous)

31. Hydrogen transport via diffusion (extracellular to periplasm)
   H2 [extracellular space] <-> H2 [periplasm]
   Genes: WP_010519034.1 or WP_010519564.1

32. Proton transport via diffusion (extracellular to periplasm)
   H+ [extracellular space] <-> H+ [periplasm]
   Genes: WP_010519034.1 or WP_010519564.1

33. Hexanoate transport via diffusion (extracellular to periplasm)
   Hexanoate (n-C6:0) [extracellular space] <-> Hexanoate (n-C6:0) [periplasm]

34. Hypoxanthine transport via diffusion (extracellular to periplasm)
   Hypoxanthine [extracellular space] <-> Hypoxanthine [periplasm]
   Genes: WP_010519034.1 or WP_010519564.1

35. L-isoleucine transport via diffusion (extracellular to periplasm)
   L-Isoleucine [extracellular space] <-> L-Isoleucine [periplasm]
   Genes: WP_010519034.1 or WP_010519564.1

36. Inositol transport via diffusion (extracellular to periplasm)
   Myo-Inositol [extracellular space] <-> Myo-Inositol [periplasm]

37. Potassium transport via diffusion (extracellular to periplasm)
   Potassium [extracellular space] <-> Potassium [periplasm]
   Genes: WP_010519034.1 or WP_010519564.1

38. L-leucine transport via diffusion (extracellular to periplasm)
   L-Leucine [extracellular space] <-> L-Leucine [periplasm]
   Genes: WP_010519034.1 or WP_010519564.1

39. L-lysine transport via diffusion (extracellular to periplasm)
   L-Lysine [extracellular space] <-> L-Lysine [periplasm]
   Genes: WP_010519034.1 or WP_010519564.1

40. Methanol transport via diffusion (extracellular to periplasm)
   Methanol [extracellular space] <-> Methanol [periplasm]
   Genes: WP_010519034.1 or WP_010519564.1

41. Magnesium (Mg+2) transport via diffusion (extracellular to periplasm)
   Magnesium [extracellular space] <-> Magnesium [periplasm]
   Genes: WP_010519034.1 or WP_010519564.1

42. Manganese (Mn+2) transport via diffusion (extracellular to periplasm)
   Mn2+ [extracellular space] <-> Mn2+ [periplasm]
   Genes: WP_010519034.1 or WP_010519564.1

43. Sodium transport via diffusion (extracellular to periplasm)
   Sodium [extracellular space] <-> Sodium [periplasm]
   Genes: WP_010519034.1 or WP_010519564.1

44. Ammonia transport via diffusion (extracellular to periplasm)
   Ammonium [extracellular space] <-> Ammonium [periplasm]
   Genes: WP_010519034.1 or WP_010519564.1 (can also be spontaneous)

45. Nickel transport via diffusion (extracellular to periplasm)
   Nickel [extracellular space] <-> Nickel [periplasm]
   Genes: WP_010519034.1 or WP_010519564.1

46. NMN transport via diffusion (extracellular to periplasm)
   NMN [extracellular space] <-> NMN [periplasm]

47. Nitrite transport via diffusion (extracellular to periplasm)
   Nitrite [extracellular space] <-> Nitrite [periplasm]
   Genes: WP_010519034.1 or WP_010519564.1

48. Nitrate transport via diffusion (extracellular to periplasm)
   Nitrate [extracellular space] <-> Nitrate [periplasm]
   Genes: WP_010519034.1 or WP_010519564.1

49. Phosphate transport via diffusion (extracellular to periplasm)
   Phosphate [extracellular space] <-> Phosphate [periplasm]
   Genes: WP_010519034.1 or WP_010519564.1

50. Propionate transport via diffusion
   Propionate (n-C3:0) [extracellular space] <-> Propionate (n-C3:0) [periplasm]
   Genes: WP_010519034.1 or WP_010519564.1

51. Pyruvate transport via diffusion (extracellular to periplasm)
   Pyruvate [extracellular space] <-> Pyruvate [periplasm]
   Genes: WP_010519034.1 or WP_010519564.1

52. Raffinose transport transport via diffusion extracellular to periplasm
   Raffinose [extracellular space] <-> Raffinose [periplasm]
   Genes: WP_010519425.1

53. Sulfate transport via diffusion (extracellular to periplasm)
   Sulfate [extracellular space] <-> Sulfate [periplasm]
   Genes: WP_010519034.1 or WP_010519564.1

54. Succinate transport via diffusion (extracellular to periplasm)
   Succinate [extracellular space] <-> Succinate [periplasm]

55. D-tartrate transport via diffusion (extracellular to periplasm)
   D-tartrate [extracellular space] <-> D-tartrate [periplasm]

56. Taurine transport via diffusion (extracellular to periplasm)
   Taurine [extracellular space] <-> Taurine [periplasm]
   Genes: WP_010519034.1 or WP_010519564.1

57. Trehalose transport via diffusion (extracellular to periplasm)
   Trehalose [extracellular space] <-> Trehalose [periplasm]

58. Thiosulfate transport via diffusion (extracellular to periplasm)
   Thiosulfate [extracellular space] <-> Thiosulfate [periplasm]
   Genes: WP_010519034.1 or WP_010519564.1

59. L-valine transport via diffusion (extracellular to periplasm)
   L-Valine [extracellular space] <-> L-Valine [periplasm]
   Genes: WP_010519034.1 or WP_010519564.1

60. D-xylose transport via diffusion (extracellular to periplasm)
   D-Xylose [extracellular space] <-> D-Xylose [periplasm]

61. L-xylulose transport via diffusion (extracellular to periplasm)
   L-Xylulose [extracellular space] <-> L-Xylulose [periplasm]

62. Zinc (Zn+2) transport via diffusion (extracellular to periplasm)
   Zinc [extracellular space] <-> Zinc [periplasm]
   Genes: WP_010519034.1 or WP_010519564.1